Complex: Predicted complex CENPM-TBC1D13
Organism: Homo sapiens
Complex Portal accession: CPX-21303

Components:
- CENPM (Centromere protein M, UniProt Q9NSP4)
- TBC1D13 (TBC1 domain family member 13, UniProt Q9NVG8)

hu.MAP: huMAP3_12305.1
Evidence: machine learning method evidence used in automatic assertion (ECO:0008004)